# Cytoskeleton organisation > microfilament network > actin-membrane compartment interaction > NET-type actin-membrane nexus protein families

Organism: Fragaria vesca
Source: MapMan bin assignment (PLAZA 5.0)

Cytoskeleton organisation > microfilament network > actin-membrane compartment interaction > NET-type actin-membrane nexus protein families > actin-binding protein (NET1) (2):
FvH4_2g23102 FvH4_4g00822

Cytoskeleton organisation > microfilament network > actin-membrane compartment interaction > NET-type actin-membrane nexus protein families > actin-binding protein (NET2) (2):
FvH4_1g19623, FvH4_5g34781

Cytoskeleton organisation > microfilament network > actin-membrane compartment interaction > NET-type actin-membrane nexus protein families > actin-binding protein (NET3) (1):
- FvH4_2g24780

Cytoskeleton organisation > microfilament network > actin-membrane compartment interaction > NET-type actin-membrane nexus protein families > actin-binding protein (NET4) (2):
- FvH4_3g40650
- FvH4_7g26161

Identifier: 20.2.5.1
Parent bin: Cytoskeleton organisation > microfilament network > actin-membrane compartment interaction
Child terms with annotated genes: Cytoskeleton organisation > microfilament network > actin-membrane compartment interaction > NET-type actin-membrane nexus protein families > actin-binding protein (NET1) (2); Cytoskeleton organisation > microfilament network > actin-membrane compartment interaction > NET-type actin-membrane nexus protein families > actin-binding protein (NET2) (2); Cytoskeleton organisation > microfilament network > actin-membrane compartment interaction > NET-type actin-membrane nexus protein families > actin-binding protein (NET3) (1); Cytoskeleton organisation > microfilament network > actin-membrane compartment interaction > NET-type actin-membrane nexus protein families > actin-binding protein (NET4) (2)
